# Protein homeostasis > ubiquitin-proteasome system > N-degron pathways > Arg/N-degron pathway > N-terminal modification > cysteine oxidase (PCO)

Organism: Trifolium pratense
Source: MapMan bin assignment (PLAZA 5.0)

Genes assigned to this bin (7):
TPR.G17871, TPR.G21042, TPR.G27339, TPR.G29879, TPR.G39596, TPR.G4274, TPR.G4283

Identifier: 19.2.1.2.1.1
Parent bin: Protein homeostasis > ubiquitin-proteasome system > N-degron pathways > Arg/N-degron pathway > N-terminal modification
